One subsystem of EMBL GEMs Aequorivita vladivostokensis KMM 3516, a genome-scale metabolic model of Aequorivita vladivostokensis KMM 3516: 4 reactions and 6 genes.
The model file names no subsystems; reactions are grouped by the subsystem or pathway that their identifiers have in BiGG, VMH, KEGG or MetaCyc, so a group may be only a fragment of its pathway.

- L-Malate + NADP+ -> CO2 + NADPH + Pyruvate in the cytosol. Malic enzyme (NADP) (EC 1.1.1.40), encoded by WP_045078990.1.
- H2O + Diphosphate -> H+ + 2 Phosphate in the cytosol. Inorganic diphosphatase (EC 3.6.1.1), encoded by WP_045079341.1 or WP_045080790.1 or WP_045080984.1 or WP_052671265.1.
- H2O + Inorganic triphosphate -> H+ + Phosphate + Diphosphate in the cytosol. Inorganic triphosphatase (EC 3.6.1.25), encoded by WP_045080790.1 or WP_045080984.1.
- ATP + Oxaloacetate -> ADP + CO2 + Phosphoenolpyruvate in the cytosol. Phosphoenolpyruvate carboxykinase (EC 4.1.1.49), encoded by WP_045081331.1.

Subsystem: Anaplerotic Reactions